Organism: Mus musculus (translated from human by orthology)
Evidence: text mining, prediction, high-throughput screens or automatic expansion of pathway diagrams; not curated as such by hand

Text-mined or predicted regulation:
1. Transcription factors without a cited paper, each regulates transcription of [this gene product]: Cebpa, Ctcf, E2f1, Egr1, Esr1, Fos, Foxa1, Gata2, Gata3, Hnf4a, Mitf, Prdm14, Sox2, Stat1, Tfap2c [PAZAR, DoRothEA confidence D]; E2f2 [RegNetwork, TRED, DoRothEA confidence D]

Target: Cimip1
Identifier: Q9DA42
Protein name: Ciliary microtubule inner protein 1